Target: Ccdc82
Organism: Rattus norvegicus (translated from human by orthology)
Evidence: text mining, prediction, high-throughput screens or automatic expansion of pathway diagrams; not curated as such by hand
Identifier: Q66H73
Protein name: Coiled-coil domain-containing protein 82

Text-mined or predicted regulation:
- Transcription factors without a cited paper, each regulates transcription of Ccdc82: Egr1, Ets1, Foxa1 [PAZAR, DoRothEA confidence D]; Fos [JASPAR, PAZAR, DoRothEA confidence C]; Hmbox1 [ReMap, DoRothEA confidence D]